Organism: Medicago truncatula
Source: MapMan bin assignment (PLAZA 5.0)

Genes assigned to this bin (3):
- Medtr4g023610
- Medtr4g102120
- Medtr5g011790

MapMan bin: Cell cycle organisation > cytokinesis > cell-plate formation > cell-plate-SNARE assembly protein (SEC11/KEULE)
Identifier: 13.4.2.4
Parent bin: Cell cycle organisation > cytokinesis > cell-plate formation
